Pertussis - Uruburuella testudinis
KEGG pathway ute05133
Organism: Uruburuella testudinis (Prokaryotes > Bacteria > Betaproteobacteria > Uruburuella)
The steps and any description are KEGG's general ones. This genome's genes are matched to them by orthology.
Only part of this genome's gene assignments is listed here.
Class: Human Diseases > Infectious disease: bacterial

Interactions and regulation (reference wiring, genes placed by orthology):
  Key: -> activation, -| inhibition, => induced expression, =| repressed expression, --- binding, -+- dissociation, ..> indirect effect, -/- lost interaction, ... state change.
  LVJ83_07115 [fhaB] is linked to Glycolipid (relation type not given)

Genes:
  LVJ83_07115: hemagglutinin repeat-containing protein [K15125]
